Protein biosynthesis > organelle machinery > mitochondrial ribosome > small ribosomal subunit proteome > component mtRPS2
Helianthus annuus, MapMan bin assignment (PLAZA 5.0)

Identifier: 17.7.1.2.1
Parent bin: Protein biosynthesis > organelle machinery > mitochondrial ribosome > small ribosomal subunit proteome

Genes assigned to this bin (3):
- HanXRQChr04g0117601
- HanXRQChr05g0139891
- HanXRQChr16g0501591
